Organism: Singulisphaera acidiphila DSM 18658, genome GCF_000242455.2 (Planctomycetota); 2 of 17 orthologous groups of one pathway present.

- Ycf3, Photosystem I assembly protein Ycf3, contains TPR repeats (COG5713): SINAC_RS27625 (WP_015248861.1, 444 aa)
- Ycf37, Photosystem I assembly protein Ycf37, contains TPR repeats (COG5714): SINAC_RS27180 (WP_015248781.1, 245 aa)
Not found in this genome: PsaA (COG5701), PsaB (COG5702), PsaC (COG5703), PsaD (COG5704), PsaE (COG5705), PsaF (COG5706), PsaI (COG5707), PsaJ (COG5708), PsaK (COG5709), PsaL (COG5710), PsaM (COG5711), Ycf4 (COG5712), Ycf33 (COG5715), LHCA5 (COG5743), PsaX (COG5745)

Pathway or system: Photosystem I.
